Clusters of the STRING functional association network
Organism: Papaver somniferum

Subtilisin-like protease: C5167_017786, C5167_020225, C5167_024884, C5167_031302, C5167_034707, C5167_048543
Cucumisin-like catalytic domain: C5167_040986, C5167_019395, C5167_013765, C5167_025939, C5167_034694
Mixed, incl. RNA methyltransferase domain, and Wobble position ribose methylation: C5167_037607, C5167_037606, C5167_013576, C5167_024545, C5167_010172, C5167_001529, C5167_045901
Synthesis of PIPs at the plasma membrane, and Integral membrane protein DUF92: C5167_021840, C5167_022075, C5167_021837, C5167_021884, C5167_048159, C5167_048202, C5167_035206, C5167_050766, C5167_001500, C5167_043738
Mixed, incl. Integral membrane protein DUF92, and SAP30, C-terminal domain superfamily: C5167_021837, C5167_048159, C5167_050766, C5167_001500, C5167_043738
Mixed, incl. Probable calcium-binding protein CML48/49/50, and Calcium-dependent cysteine-type endopeptidase activity: C5167_037376, C5167_037948, C5167_039795, C5167_018239, C5167_018169, C5167_020581, C5167_012657, C5167_012938, C5167_012937, C5167_021139, C5167_012187, C5167_013428, C5167_013838, C5167_005469, C5167_006396, C5167_005643, C5167_005963, C5167_022588, C5167_023089, C5167_022894, C5167_023347, C5167_023786, C5167_025063, C5167_008476, C5167_011324, C5167_011455, C5167_033622, C5167_033000, C5167_033228, C5167_033749, C5167_033335, C5167_033710, C5167_048921, C5167_048922, C5167_050357, C5167_049850, C5167_001182, C5167_000777, C5167_000815, C5167_001758, C5167_001495, C5167_001951, C5167_002102, C5167_001962, C5167_042263, C5167_042372, C5167_003521, C5167_045214, C5167_045457, C5167_045656, C5167_045758
Mixed, incl. Probable calcium-binding protein CML48/49/50, and Calcium-dependent cysteine-type endopeptidase activity: C5167_037376, C5167_037948, C5167_039795, C5167_018169, C5167_012938, C5167_012937, C5167_021139, C5167_012187, C5167_013428, C5167_013838, C5167_005469, C5167_006396, C5167_023089, C5167_023347, C5167_025063, C5167_008476, C5167_011324, C5167_033622, C5167_033000, C5167_033228, C5167_033749, C5167_033710, C5167_048921, C5167_048922, C5167_049850, C5167_001182, C5167_000777, C5167_000815, C5167_001758, C5167_001495, C5167_001951, C5167_002102, C5167_042263, C5167_045214, C5167_045457, C5167_045656, C5167_045758
Mixed, incl. Probable calcium-binding protein CML48/49/50, and Calcium-dependent cysteine-type endopeptidase activity: C5167_037948, C5167_018169, C5167_012938, C5167_012937, C5167_021139, C5167_013428, C5167_013838, C5167_005469, C5167_006396, C5167_023089, C5167_023347, C5167_025063, C5167_008476, C5167_033000, C5167_033228, C5167_048921, C5167_048922, C5167_000815, C5167_001951, C5167_002102, C5167_042263, C5167_045214, C5167_045656
Probable calcium-binding protein CML48/49/50, and Calcium-dependent cysteine-type endopeptidase activity: C5167_018169, C5167_012938, C5167_012937, C5167_013428, C5167_005469, C5167_006396, C5167_023089, C5167_023347, C5167_033228, C5167_048921, C5167_048922, C5167_000815, C5167_001951, C5167_002102, C5167_042263, C5167_045214, C5167_045656
Probable calcium-binding protein CML48/49/50, and Calcium-dependent cysteine-type endopeptidase activity: C5167_012938, C5167_012937, C5167_005469, C5167_023089, C5167_023347, C5167_048921, C5167_048922, C5167_000815, C5167_001951, C5167_045214, C5167_045656
Mixed, incl. Thioredoxin-like 3-1/3-2, and Synaptotagmin, plant: C5167_037376, C5167_012187, C5167_033622, C5167_033749, C5167_033710, C5167_049850, C5167_001182, C5167_001758, C5167_001495, C5167_045758
Thioredoxin-like 3-1/3-2, and Synaptotagmin, plant: C5167_033622, C5167_033710, C5167_001182, C5167_001758, C5167_001495
Mixed, incl. Oberon, coiled-coil region, and Coactivator CBP, KIX domain superfamily: C5167_018239, C5167_020581, C5167_012657, C5167_005643, C5167_005963, C5167_022588, C5167_022894, C5167_023786, C5167_011455, C5167_033335, C5167_050357, C5167_001962, C5167_042372, C5167_003521
Coactivator CBP, KIX domain superfamily, and Histone acetyltransferase activity: C5167_018239, C5167_012657, C5167_005643, C5167_022894, C5167_023786
Oberon, coiled-coil region, and Cellular response to salt stress: C5167_020581, C5167_005963, C5167_022588, C5167_033335, C5167_050357, C5167_001962
Mixed, incl. tRNA-guanine transglycosylation, and Cof family: C5167_039535, C5167_018534, C5167_019882, C5167_012890, C5167_012395, C5167_013524, C5167_014846, C5167_013423, C5167_024050, C5167_024404, C5167_025684, C5167_008959, C5167_031944, C5167_048866
Mixed, incl. SHC SH2 domain-binding protein 1-like, and Protein of unknown function DUF761, plant: C5167_037237, C5167_017943, C5167_018212, C5167_018252, C5167_021197, C5167_020174, C5167_020232, C5167_005053, C5167_049118, C5167_001710, C5167_001851, C5167_045804
Mixed, incl. Phenylacetic acid degradation-related domain, and Protein of unknown function DUF761, plant: C5167_017943, C5167_018252, C5167_021197, C5167_020174, C5167_005053
Mixed, incl. Cof family, and MraW methylase family: C5167_018534, C5167_019882, C5167_012395, C5167_013423, C5167_024050, C5167_024404, C5167_025684, C5167_031944
SHC SH2 domain-binding protein 1-like, and Zinc finger, RING-type, eukaryotic: C5167_037237, C5167_049118, C5167_001710, C5167_001851, C5167_045804
Mixed, incl. Magnesium transporter NIPA, and Potassium transport: C5167_037682, C5167_037245, C5167_039061, C5167_013042, C5167_004846, C5167_006204, C5167_006869, C5167_022161, C5167_024263, C5167_008884, C5167_009507, C5167_049003, C5167_048504, C5167_048844, C5167_001450, C5167_001691, C5167_045797, C5167_047811
Magnesium transporter NIPA, and Potassium transport: C5167_037245, C5167_039061, C5167_013042, C5167_004846, C5167_006869, C5167_022161, C5167_024263, C5167_009507, C5167_049003, C5167_048504, C5167_048844, C5167_047811
Magnesium transporter NIPA, and Potassium transport: C5167_013042, C5167_004846, C5167_022161, C5167_024263, C5167_049003, C5167_048504, C5167_047811
Mixed, incl. Coiled-coil domain-containing protein 90-like, and Transmembrane transporter binding: C5167_037682, C5167_006204, C5167_008884, C5167_001450, C5167_001691, C5167_045797
Mixed, incl. Amino acid/polyamine transporter I, and Vacuolar protein sorting-associated protein 62: C5167_036603, C5167_036602, C5167_037312, C5167_037475, C5167_037783, C5167_037482, C5167_039748, C5167_039821, C5167_038913, C5167_041013, C5167_040361, C5167_040692, C5167_041347, C5167_019099, C5167_018535, C5167_011871, C5167_020488, C5167_013189, C5167_012831, C5167_014165, C5167_014564, C5167_005119, C5167_005814, C5167_022712, C5167_024207, C5167_025231, C5167_008028, C5167_008837, C5167_010061, C5167_011533, C5167_010333, C5167_031435, C5167_011530, C5167_032606, C5167_032018, C5167_032355, C5167_033291, C5167_033884, C5167_035404, C5167_035589, C5167_048749, C5167_049418, C5167_050360, C5167_049988, C5167_000278, C5167_001726, C5167_002471, C5167_001913, C5167_003592, C5167_002500, C5167_042920, C5167_042972, C5167_042330, C5167_044884, C5167_045704, C5167_046154, C5167_046893, C5167_047440, C5167_047419
Amino acid/polyamine transporter I, and Vacuolar protein sorting-associated protein 62: C5167_036603, C5167_036602, C5167_037312, C5167_037475, C5167_037783, C5167_037482, C5167_039821, C5167_040361, C5167_040692, C5167_041347, C5167_018535, C5167_011871, C5167_013189, C5167_012831, C5167_014165, C5167_005814, C5167_022712, C5167_025231, C5167_008028, C5167_010061, C5167_011533, C5167_010333, C5167_031435, C5167_011530, C5167_032018, C5167_032355, C5167_033291, C5167_033884, C5167_035404, C5167_035589, C5167_049988, C5167_000278, C5167_001726, C5167_001913, C5167_003592, C5167_002500, C5167_042330, C5167_044884, C5167_045704, C5167_046154, C5167_046893, C5167_047440, C5167_047419
Amino acid/polyamine transporter I, and Amino acid transport across the plasma membrane: C5167_036603, C5167_036602, C5167_037312, C5167_037475, C5167_037783, C5167_037482, C5167_039821, C5167_040361, C5167_040692, C5167_041347, C5167_018535, C5167_011871, C5167_013189, C5167_012831, C5167_005814, C5167_022712, C5167_025231, C5167_008028, C5167_010061, C5167_011533, C5167_010333, C5167_031435, C5167_011530, C5167_032355, C5167_033291, C5167_033884, C5167_035404, C5167_035589, C5167_049988, C5167_001726, C5167_003592, C5167_002500, C5167_042330, C5167_045704, C5167_046154, C5167_046893, C5167_047440, C5167_047419
Amino acid/polyamine transporter I, and Amino acid transport across the plasma membrane: C5167_037475, C5167_037783, C5167_037482, C5167_039821, C5167_040692, C5167_041347, C5167_018535, C5167_011871, C5167_012831, C5167_005814, C5167_022712, C5167_008028, C5167_010061, C5167_010333, C5167_031435, C5167_032355, C5167_033884, C5167_035404, C5167_035589, C5167_049988, C5167_003592, C5167_002500, C5167_045704, C5167_046154, C5167_046893, C5167_047419
Polyamine transporter RMV1-like, and Amino acid transport across the plasma membrane: C5167_037783, C5167_037482, C5167_039821, C5167_040692, C5167_041347, C5167_018535, C5167_011871, C5167_005814, C5167_022712, C5167_008028, C5167_010333, C5167_031435, C5167_035404, C5167_035589, C5167_003592, C5167_046154
Polyamine transporter RMV1-like, and C-terminus of AA_permease: C5167_039821, C5167_040692, C5167_041347, C5167_018535, C5167_011871, C5167_005814, C5167_003592
Amino acid transport across the plasma membrane: C5167_037783, C5167_037482, C5167_022712, C5167_010333, C5167_031435, C5167_035404, C5167_035589
Amino acid homeostasis, and Polyamine transporter RMV1-like: C5167_012831, C5167_032355, C5167_033884, C5167_049988, C5167_045704, C5167_047419
L-glutamate import, and Protein of unknown function DUF716: C5167_036602, C5167_037312, C5167_013189, C5167_011533, C5167_033291, C5167_042330
tRNA-guanine transglycosylation: C5167_039535, C5167_012890, C5167_013524, C5167_014846, C5167_048866
Mixed, incl. Myeloid leukemia factor, and eNOS activation: C5167_038913, C5167_041013, C5167_019099, C5167_020488, C5167_014564, C5167_005119, C5167_032606, C5167_048749, C5167_049418, C5167_050360, C5167_002471, C5167_042920, C5167_042972
eNOS activation, and Calcium/proton exchanger CAX-like: C5167_038913, C5167_005119, C5167_032606, C5167_049418, C5167_002471
Epimerase family protein SDR39U1, and Divergent PAP2 family: C5167_041013, C5167_019099, C5167_020488, C5167_014564, C5167_042972
Staphylococcal nuclease homologues, and Protein C2-DOMAIN ABA-RELATED: C5167_041034, C5167_017334, C5167_014628, C5167_005532, C5167_024983, C5167_024984, C5167_024982, C5167_000581, C5167_003100, C5167_046969
Mixed, incl. Protein C2-DOMAIN ABA-RELATED, and PRC1 complex: C5167_041034, C5167_017334, C5167_005532, C5167_003100, C5167_046969
Kunitz inhibitor STI-like superfamily, and A20-like zinc finger: C5167_036395, C5167_037629, C5167_012419, C5167_012429, C5167_005023, C5167_006293, C5167_006278, C5167_022765, C5167_025739, C5167_025723, C5167_011726, C5167_048662, C5167_000334, C5167_000540, C5167_044951
